Organism: Mus musculus
Source: Rat Genome Database disease ontology annotations
Evidence codes: ISO sequence orthology

Genes annotated directly (1):
- Abcb1a (ATP-binding cassette, sub-family B member 1A): ISO PMID:12423380

Disease: Audiogenic Epilepsy
A subtype of epilepsy characterized by seizures that are consistently provoked by an auditory stimulus.
Identifier: DOID:9009159
Synonyms: AGS; audiogenic epilepsies; audiogenic reflex epilepsies; Audiogenic Reflex Epilepsy; Audiogenic Seizure; audiogenic seizures
Parent terms: is a reflex epilepsy
